Pathway: Vancomycin resistance - Euzebya pacifica
KEGG pathway euz01502
Organism: Euzebya pacifica (Prokaryotes > Bacteria > Actinomycetota > Euzebya)
Projected from a reference pathway through KEGG orthologs, so not all of it need apply to this organism.
Class: Human Diseases > Drug resistance: antimicrobial

Genes
  DVS28_a2956: Phospho-N-acetylmuramoyl-pentapeptide-transferase [K01000; EC 2.7.8.13]
  DVS28_a4414: Alanine racemase [K01775; EC 5.1.1.1]
  DVS28_a3470: D-alanine--D-alanine ligase [K01921; EC 6.3.2.4]
  DVS28_a5107: D-alanine--D-alanine ligase [K01921; EC 6.3.2.4]
  DVS28_a2957: UDP-N-acetylmuramoylalanyl-D-glutamyl-2,6-diaminopimelate--D-alanyl-D-alanine ligase [K01929; EC 6.3.2.10]
  DVS28_a0958: Glycosyltransferase [K02563; EC 2.4.1.227]
  DVS28_a2953: UDP-N-acetylglucosamine--N-acetylmuramyl-(pentapeptide) pyrophosphoryl-undecaprenol N-acetylglucosamine transferase [K02563; EC 2.4.1.227]
  DVS28_a1743: D-alanyl-D-alanine carboxypeptidase [K07260; EC 3.4.17.14]
